UDP-N-acetyl-alpha-D-glucosamine biosynthesis in Chitinibacter bivalviorum

Class: Nucleotide-sugar biosynthesis. Proteins placed by automatic annotation (unreviewed entries).

Sub-pathway: UDP-N-acetyl-alpha-D-glucosamine from N-acetyl-alpha-D-glucosamine 1-phosphate
Step 1 of 1: UDP-N-acetylglucosamine diphosphorylase (EC 2.7.7.23); glucosamine-1-phosphate N-acetyltransferase (EC 2.3.1.157). Genes: glmU (HQ393_13760, A0A7H9BKM5)
  N-acetyl-alpha-D-glucosamine 1-phosphate + UTP + H(+) = UDP-N-acetyl-alpha-D-glucosamine + diphosphate [RHEA:13509]
  alpha-D-glucosamine 1-phosphate + acetyl-CoA = N-acetyl-alpha-D-glucosamine 1-phosphate + CoA + H(+) [RHEA:13725]
